Entner-Doudoroff pathway in Duganella rivi

Class: Carbohydrate metabolism. Proteins placed by automatic annotation (unreviewed entries).

Member: phosphogluconate dehydratase (EC 4.2.1.12). Genes: edd (GTP45_16690, A0A7X4GRV3)
  6-phospho-D-gluconate = 2-dehydro-3-deoxy-6-phospho-D-gluconate + H2O [RHEA:17277]
